Streptomycin biosynthesis in Lelliottia amnigena
Subsystem of Lelliottia_amnigena_S31_bc31__testmultiplegenomes_RAST_fbamodel_SEED_model (TheMEMOLab/SalmonMicrobialGenomeAtlas_SMGA), a genome-scale metabolic model of Lelliottia amnigena. It holds 6 reactions and 11 genes.
The model file names no subsystems; reactions are grouped by the subsystem or pathway that their identifiers have in BiGG, VMH, KEGG or MetaCyc, so a group may be only a fragment of its pathway.

1. ATP:D-glucose 6-phosphotransferase, EC 2.7.1.1, 2.7.1.2
   ATP + D-Glucose ⇌ ADP + H+ + D-glucose-6-phosphate  (cytosol_0)
   Genes: Lelliottia_amnigena_S31_bc31__testmultiplegenomes.RAST.CDS.6881 or Lelliottia_amnigena_S31_bc31__testmultiplegenomes.RAST.CDS.6880

2. dTTP:alpha-D-glucose-1-phosphate thymidylyltransferase, EC 2.7.7.24
   Glucose-1-phosphate + TTP → PPi + dTDPglucose  (cytosol_0)
   Genes: Lelliottia_amnigena_S31_bc31__testmultiplegenomes.RAST.CDS.7388 or Lelliottia_amnigena_S31_bc31__testmultiplegenomes.RAST.CDS.7389 or Lelliottia_amnigena_S31_bc31__testmultiplegenomes.RAST.CDS.7390

3. dTDPglucose 4,6-hydro-lyase, EC 4.2.1.46
   dTDPglucose → H2O + dTDP-4-oxo-6-deoxy-D-glucose  (cytosol_0)
   Genes: Lelliottia_amnigena_S31_bc31__testmultiplegenomes.RAST.CDS.7385

4. dTDP-4-dehydro-6-deoxy-D-glucose 3,5-epimerase, EC 5.1.3.13
   dTDP-4-oxo-6-deoxy-D-glucose ⇌ dTDP-4-oxo-L-rhamnose  (cytosol_0)
   Genes: Lelliottia_amnigena_S31_bc31__testmultiplegenomes.RAST.CDS.7391 or Lelliottia_amnigena_S31_bc31__testmultiplegenomes.RAST.CDS.7392

5. dTDP-6-deoxy-L-mannose:NADP+ 4-oxidoreductase, EC 1.1.1.133
   NADP + dTDP-rhamnose ⇌ NADPH + H+ + dTDP-4-oxo-L-rhamnose  (cytosol_0)
   Genes: Lelliottia_amnigena_S31_bc31__testmultiplegenomes.RAST.CDS.7386 or Lelliottia_amnigena_S31_bc31__testmultiplegenomes.RAST.CDS.7387

6. 1D myo Inositol 3 phosphate phosphohydrolase, EC 3.1.3.25
   H2O + Inositol 3-phosphate → Phosphate + L-Inositol  (cytosol_0)
   Genes: Lelliottia_amnigena_S31_bc31__testmultiplegenomes.RAST.CDS.6692